Polyprenyl Metabolism in Methylobacterium gossipiicola Gh 105
Subsystem of EMBL GEMs Methylobacterium gossipiicola Gh 105, a genome-scale metabolic model of Methylobacterium gossipiicola Gh 105. It holds 3 reactions and 2 genes.
The model file names no subsystems; reactions are grouped by the subsystem or pathway that their identifiers have in BiGG, VMH, KEGG or MetaCyc, so a group may be only a fragment of its pathway.

- Farnesyl diphosphate + 7 Isopentenyl diphosphate → 7 Diphosphate + All trans Decaprenyl diphosphate in the cytosol. Decaprenyl synthase (EC 2.5.1.91), encoded by WP_091969822.1.
- Isopentenyl diphosphate + All trans Decaprenyl diphosphate → Diphosphate + Undecaprenyl diphosphate in the cytosol. Undecaprenyl-diphosphate synthase, encoded by WP_091969822.1.
- 2-C-methyl-D-erythritol 2,4-cyclodiphosphate + H+ → 1-hydroxy-2-methyl-2-(E)-butenyl 4-diphosphate + H2O in the cytosol. 2C-methyl-D-erythritol 2,4 cyclodiphosphate dehydratase, encoded by WP_091971566.1.

Genes: WP_091969822.1, WP_091971566.1